MapMan bin: Protein homeostasis > ubiquitin-proteasome system > 26S proteasome > 20S core particle > alpha-type components > component alpha type-6
Species: Solanum lycopersicum
Database: MapMan bin assignment (MapMan store resource 539)
Identifier: 19.2.5.1.1.6
Parent bin: Protein homeostasis > ubiquitin-proteasome system > 26S proteasome > 20S core particle > alpha-type components

Genes assigned to this bin (1):
- Solyc04g080590
